A KEGG organism pathway
Organism: Natranaerofaba carboxydovora (Prokaryotes > Bacteria > Clostridia > Natranaerofaba)
Derived from the reference map by orthology, which does not show that the pathway is active here.

[Reaction sequence 1]
Step 1: Tetrahydrofolate <=> 5,10-Methylenetetrahydrofolate. 5,10-Methylenetetrahydrofolate + Glycine + H2O <=> Tetrahydrofolate + L-Serine (R00945, EC 2.1.2.1). Catalysed by glycine hydroxymethyltransferase: glyA (ACONDI_02729).
Step 2: 5,10-Methylenetetrahydrofolate <=> 5,10-Methenyltetrahydrofolate. 5,10-Methylenetetrahydrofolate + NADP+ <=> 5,10-Methenyltetrahydrofolate + NADPH (R01220, EC 1.5.1.5). Catalysed by methylenetetrahydrofolate dehydrogenase (NADP+) / methenyltetrahydrofolate cyclohydrolase: folD (ACONDI_01520).
Step 3: 5,10-Methenyltetrahydrofolate <=> 10-Formyltetrahydrofolate. 5,10-Methenyltetrahydrofolate + H2O <=> 10-Formyltetrahydrofolate + H+ (R01655, EC 3.5.4.9). Catalysed by methylenetetrahydrofolate dehydrogenase (NADP+) / methenyltetrahydrofolate cyclohydrolase: folD; methenyltetrahydrofolate cyclohydrolase: ACONDI_02658.
Step 4: 10-Formyltetrahydrofolate <=> Tetrahydrofolate. Tetrahydrofolate + Formate + ATP <=> ADP + Orthophosphate + 10-Formyltetrahydrofolate (R00943, EC 6.3.4.3). Catalysed by formate--tetrahydrofolate ligase: fhs (ACONDI_02910).

[Reaction sequence 2 (genes listed for only part of it)]
Step 1: L-Methionine => S-Adenosyl-L-methionine. Orthophosphate + Diphosphate + S-Adenosyl-L-methionine <=> ATP + L-Methionine + H2O (R00177, EC 2.5.1.6). Catalysed by S-adenosylmethionine synthetase: metK_1 (ACONDI_00158), metK_2 (ACONDI_02659).
Step 2: S-Adenosyl-L-methionine => S-Adenosyl-L-homocysteine. S-Adenosyl-L-methionine + DNA cytosine <=> S-Adenosyl-L-homocysteine + 5-Methylcytosine in DNA (R04858, EC 2.1.1.37). Catalysed by DNA (cytosine-5)-methyltransferase 1: haeIIIM (ACONDI_00664).
Step 3: S-Adenosyl-L-homocysteine => L-Homocysteine. S-Adenosyl-L-homocysteine + H2O <=> Adenosine + L-Homocysteine (R00192, EC 3.13.2.1). Catalysed by adenosylhomocysteinase: ahcY (ACONDI_00159).
Step 4: L-Serine + L-Homocysteine => L-Cystathionine. Reaction R01290. No gene is listed for this step.

[Further reactions]
* Choline => Betaine aldehyde. Choline + NAD+ <=> Betaine aldehyde + NADH + H+ (R08557, EC 1.1.1.1). Catalysed by choline dehydrogenase: gbsB (ACONDI_02152).
* Tetrahydrofolate <=> 5,10-Methylenetetrahydrofolate. [Protein]-S8-aminomethyldihydrolipoyllysine + Tetrahydrofolate <=> Dihydrolipoylprotein + 5,10-Methylenetetrahydrofolate + Ammonia (R04125, EC 2.1.2.10). Catalysed by glycine cleavage system T protein (aminomethyltransferase): gcvT_1 (ACONDI_01545), gcvT_2 (ACONDI_01889).
* 5,10-Methylenetetrahydrofolate <=> Tetrahydrofolate. 5,10-Methylenetetrahydrofolate + dUMP + NADPH + H+ <=> Tetrahydrofolate + dTMP + NADP+ (R06613, EC 2.1.1.148). Catalysed by thymidylate synthase (FAD): thyX (ACONDI_02997).
* 5,10-Methylenetetrahydrofolate => 5-Methyltetrahydrofolate. 5-Methyltetrahydrofolate + NAD+ <=> 5,10-Methylenetetrahydrofolate + NADH + H+ (R07168, EC 1.5.1.54). Catalysed by methylenetetrahydrofolate reductase (NADH): yitJ (ACONDI_02976).
* 5,10-Methenyltetrahydrofolate => Folinic acid. Folinic acid <=> 5,10-Methenyltetrahydrofolate + H2O (R02300, EC 2.1.2.10). Catalysed by glycine cleavage system T protein (aminomethyltransferase): gcvT_1, gcvT_2.
* Folinic acid => 5,10-Methenyltetrahydrofolate. ATP + Folinic acid + H+ <=> ADP + Orthophosphate + 5,10-Methenyltetrahydrofolate (R02301, EC 6.3.3.2). Catalysed by 5-formyltetrahydrofolate cyclo-ligase: ygfA (ACONDI_02168).
* 5,10-Methenyltetrahydrofolate => Tetrahydrofolate. 5'-Phosphoribosylglycinamide + 5,10-Methenyltetrahydrofolate + H2O <=> 5'-Phosphoribosyl-N-formylglycinamide + Tetrahydrofolate (R04326, EC 2.1.2.2). Catalysed by phosphoribosylglycinamide formyltransferase 1: purN (ACONDI_02131).
* 10-Formyltetrahydrofolate <=> Tetrahydrofolate. 10-Formyltetrahydrofolate + 5'-Phosphoribosylglycinamide <=> Tetrahydrofolate + 5'-Phosphoribosyl-N-formylglycinamide (R04325, EC 2.1.2.2). Catalysed by phosphoribosylglycinamide formyltransferase 1: purN.
* 10-Formyltetrahydrofolate <=> Tetrahydrofolate. 10-Formyltetrahydrofolate + 1-(5'-Phosphoribosyl)-5-amino-4-imidazolecarboxamide <=> Tetrahydrofolate + 1-(5'-Phosphoribosyl)-5-formamido-4-imidazolecarboxamide (R04560, EC 2.1.2.3). Catalysed by phosphoribosylaminoimidazolecarboxamide formyltransferase / IMP cyclohydrolase: purH (ACONDI_02130).

[Other genes on the map]
* gcvPA_1 (ACONDI_01543): putative glycine dehydrogenase (decarboxylating) subunit 1 [K00282; EC 1.4.4.2]
* gcvPA_2 (ACONDI_01879): putative glycine dehydrogenase (decarboxylating) subunit 1 [K00282; EC 1.4.4.2]
* gcvPA_3 (ACONDI_01887): putative glycine dehydrogenase (decarboxylating) subunit 1 [K00282; EC 1.4.4.2]
* gcvPB_1 (ACONDI_01542): putative glycine dehydrogenase (decarboxylating) subunit 2 [K00283; EC 1.4.4.2]
* gcvPB_2 (ACONDI_01880): putative glycine dehydrogenase (decarboxylating) subunit 2 [K00283; EC 1.4.4.2]
* gcvPB_3 (ACONDI_01886): putative glycine dehydrogenase (decarboxylating) subunit 2 [K00283; EC 1.4.4.2]
* lpd_1 (ACONDI_01538): Dihydrolipoyl dehydrogenase [K00382; EC 1.8.1.4]
* lpd_2 (ACONDI_01884): Dihydrolipoyl dehydrogenase [K00382; EC 1.8.1.4]
* ACONDI_02412: Dihydrolipoyl dehydrogenase [K00382; EC 1.8.1.4]
* gcvH_1 (ACONDI_01544): Glycine cleavage system H protein [K02437]
* gcvH_2 (ACONDI_01888): Glycine cleavage system H protein [K02437]

Name of this pathway: One carbon pool by folate - Natranaerofaba carboxydovora
KEGG pathway ncd00670
Class: Metabolism > Metabolism of cofactors and vitamins

[Modules complete in this genome]
* C1-unit interconversion, prokaryotes (M00140)
* Glycine cleavage system (M00621)
